Organism: Homo sapiens

Predicted complexes listed under this subunit:
1. ZNF687, [this subunit] [hu.MAP]
2. KDM5C, ZNF687, ZNF592, TSPYL2, [this subunit] [hu.MAP]
3. ZNF687, ZNF592, TSPYL2, [this subunit] [hu.MAP, hu.MAP3]

Subunit: ZMYND8